Pyruvate metabolism - Halorarum halophilum
KEGG pathway halg00620
Organism: Halorarum halophilum (Prokaryotes > Archaea > Methanobacteriota > Halorarum)
Projected from a reference pathway through KEGG orthologs, so not all of it need apply to this organism.
Class: Metabolism > Carbohydrate metabolism

Pyruvate oxidation, pyruvate => acetyl-CoA (module M00307, complete in this genome):
1. Pyruvate + Thiamin diphosphate => 2-(alpha-Hydroxyethyl)thiamine diphosphate. Pyruvate + Thiamin diphosphate <=> 2-(alpha-Hydroxyethyl)thiamine diphosphate + CO2 (R00014, EC 1.2.4.1). Catalysed by pyruvate dehydrogenase E1 component subunit alpha: HUG10_17875, HUG10_06880, HUG10_09770, HUG10_15120, pdhA (HUG10_02365), pdhA (HUG10_12115); pyruvate dehydrogenase E1 component subunit beta: HUG10_15115, HUG10_06885, HUG10_12110, HUG10_02360.
2. 2-(alpha-Hydroxyethyl)thiamine diphosphate + Enzyme N6-(lipoyl)lysine <=> [Dihydrolipoyllysine-residue acetyltransferase] S-acetyldihydrolipoyllysine + Thiamin diphosphate (R03270, EC 1.2.4.1). Catalysed by pyruvate dehydrogenase E1 component subunit alpha: HUG10_17875, HUG10_06880, HUG10_09770, HUG10_15120, pdhA; pyruvate dehydrogenase E1 component subunit beta: HUG10_15115, HUG10_06885, HUG10_12110, HUG10_02360.
3. [Dihydrolipoyllysine-residue acetyltransferase] S-acetyldihydrolipoyllysine <=> Acetyl-CoA + Enzyme N6-(dihydrolipoyl)lysine. Acetyl-CoA + Enzyme N6-(dihydrolipoyl)lysine <=> CoA + [Dihydrolipoyllysine-residue acetyltransferase] S-acetyldihydrolipoyllysine (R02569, EC 2.3.1.12). Catalysed by pyruvate dehydrogenase E2 component (dihydrolipoyllysine-residue acetyltransferase): HUG10_06890, HUG10_15110, HUG10_12105.
Alternative to steps 1-3: Pyruvate => Acetyl-CoA. Pyruvate + CoA + NAD+ <=> Acetyl-CoA + CO2 + NADH + H+ (R00209, EC 1.2.1.104). Catalysed by pyruvate dehydrogenase E1 component subunit alpha: HUG10_17875, HUG10_06880, HUG10_09770, HUG10_15120, pdhA; pyruvate dehydrogenase E1 component subunit beta: HUG10_15115, HUG10_06885, HUG10_12110, HUG10_02360; dihydrolipoyl dehydrogenase: lpdA (HUG10_12640), lpdA (HUG10_15105); pyruvate dehydrogenase E2 component (dihydrolipoyllysine-residue acetyltransferase): HUG10_06890, HUG10_15110, HUG10_12105. Alternatively: 2 Reduced ferredoxin + Acetyl-CoA + CO2 + 2 H+ <=> 2 Oxidized ferredoxin + Pyruvate + CoA (R01196, EC 1.2.7.1, 1.2.7.11). Catalysed by pyruvate ferredoxin oxidoreductase alpha subunit: HUG10_05790; pyruvate ferredoxin oxidoreductase beta subunit: HUG10_05795; 2-oxoglutarate/2-oxoacid ferredoxin oxidoreductase subunit alpha: HUG10_18045; 2-oxoglutarate/2-oxoacid ferredoxin oxidoreductase subunit beta: HUG10_18040.
4. Enzyme N6-(dihydrolipoyl)lysine <=> Enzyme N6-(lipoyl)lysine. Enzyme N6-(dihydrolipoyl)lysine + NAD+ <=> Enzyme N6-(lipoyl)lysine + NADH + H+ (R07618, EC 1.8.1.4). Catalysed by dihydrolipoyl dehydrogenase: lpdA.

CAM (Crassulacean acid metabolism), dark (module M00168, complete in this genome):
1. Phosphoenolpyruvate + CO2 => Oxaloacetate. Orthophosphate + Oxaloacetate <=> H2O + Phosphoenolpyruvate + CO2 (R00345, EC 4.1.1.31). Catalysed by phosphoenolpyruvate carboxylase: ppc (HUG10_09830).
2. Oxaloacetate <=> (S)-Malate. (S)-Malate + NAD+ <=> Oxaloacetate + NADH + H+ (R00342, EC 1.1.1.37). Catalysed by malate dehydrogenase: HUG10_13200, HUG10_15135.

Further reactions:
(S)-Malate <=> Pyruvate + CO2. (S)-Malate + NADP+ <=> Pyruvate + CO2 + NADPH + H+ (R00216, EC 1.1.1.40). Catalysed by malate dehydrogenase (oxaloacetate-decarboxylating)(NADP+): HUG10_01730.
Pyruvate <=> Phosphoenolpyruvate. ATP + Pyruvate + H2O <=> AMP + Phosphoenolpyruvate + Orthophosphate (R00199, EC 2.7.9.2). Catalysed by pyruvate, water dikinase: ppsA (HUG10_02005).
Phosphoenolpyruvate => Pyruvate. ATP + Pyruvate <=> ADP + Phosphoenolpyruvate (R00200, EC 2.7.1.40). Catalysed by pyruvate kinase: pyk (HUG10_01160).
Acetyl phosphate => Acetate. Acetyl phosphate + H2O <=> Acetate + Orthophosphate (R00317, EC 3.6.1.7). Catalysed by acylphosphatase: HUG10_07995.
Acetate <=> Acetyl-CoA. ATP + Acetate + CoA <=> ADP + Acetyl-CoA + Orthophosphate (R00229, EC 6.2.1.13). Catalysed by acetate---CoA ligase (ADP-forming) subunit alpha: HUG10_18635; acetate---CoA ligase (ADP-forming) subunit beta: HUG10_18630; acetate---CoA ligase (ADP-forming): HUG10_15260.
Acetate <=> Acetyl adenylate. ATP + Acetate <=> Diphosphate + Acetyl adenylate (R00316, EC 6.2.1.1). Catalysed by acetyl-CoA synthetase: HUG10_05370, HUG10_08305, acs (HUG10_14115).
Acetyl adenylate <=> Acetyl-CoA. Acetyl adenylate + CoA <=> AMP + Acetyl-CoA (R00236, EC 6.2.1.1). Catalysed by acetyl-CoA synthetase: HUG10_05370, HUG10_08305, acs.
Acetyl-CoA => Acetoacetyl-CoA. 2 Acetyl-CoA <=> CoA + Acetoacetyl-CoA (R00238, EC 2.3.1.9). Catalysed by acetyl-CoA C-acetyltransferase: HUG10_18560, HUG10_00115, HUG10_03520, HUG10_08745, HUG10_12540.
Acetyl-CoA => Malonyl-CoA. ATP + Acetyl-CoA + HCO3- <=> ADP + Orthophosphate + Malonyl-CoA (R00742, EC 6.4.1.2). Catalysed by acetyl-CoA/propionyl-CoA/long-chain acyl-CoA carboxylase, biotin carboxylase, biotin carboxyl carrier protein: HUG10_03110.
Acetyl-CoA => alpha-Isopropylmalate. alpha-Isopropylmalate + CoA <=> Acetyl-CoA + 3-Methyl-2-oxobutanoic acid + H2O (R01213, EC 2.3.3.13). Catalysed by 2-isopropylmalate synthase: HUG10_00365.
(R)-Lactate => Pyruvate. (R)-Lactate + 2 Ferricytochrome c <=> Pyruvate + 2 Ferrocytochrome c + 2 H+ (R00197, EC 1.1.2.4). Catalysed by D-lactate dehydrogenase (cytochrome): HUG10_00475, HUG10_09400.
Oxaloacetate <=> Phosphoenolpyruvate. ATP + Oxaloacetate <=> ADP + Phosphoenolpyruvate + CO2 (R00341, EC 4.1.1.49). Catalysed by phosphoenolpyruvate carboxykinase (ATP): HUG10_04005.
Phosphoenolpyruvate => Pyruvate. Nucleoside triphosphate + Pyruvate <=> NDP + Phosphoenolpyruvate (R02320, EC 2.7.1.40). Catalysed by pyruvate kinase: pyk.
(S)-Malate <=> Fumarate. (S)-Malate <=> Fumarate + H2O (R01082, EC 4.2.1.2). Catalysed by fumarate hydratase, class II: HUG10_04075.
(S)-Lactate => Acetate. (S)-Lactate + Oxygen <=> Acetate + CO2 + H2O (R00319, EC 1.13.12.4). Catalysed by lactate 2-monooxygenase: HUG10_11850.
Acetaldehyde <=> Acetate. Acetaldehyde + NAD+ + H2O <=> Acetate + NADH + H+ (R00710, EC 1.2.1.3). Catalysed by aldehyde dehydrogenase (NAD+): HUG10_18575, HUG10_19105, HUG10_08070, HUG10_15605.
Ethanol <=> Acetaldehyde. Ethanol + NAD+ <=> Acetaldehyde + NADH + H+ (R00754, EC 1.1.1.1). Catalysed by alcohol dehydrogenase: HUG10_01885.
(R)-S-Lactoylglutathione => (R)-Lactate. (R)-S-Lactoylglutathione + H2O <=> Glutathione + (R)-Lactate (R01736, EC 3.1.2.6). Catalysed by hydroxyacylglutathione hydrolase: HUG10_18645.
(S)-Lactaldehyde => (S)-Lactate. (S)-Lactaldehyde + NAD+ + H2O <=> (S)-Lactate + NADH + H+ (R01446, EC 1.2.1.22). Catalysed by lactaldehyde dehydrogenase: HUG10_16055.
(R)-S-Lactoylglutathione <=> Methylglyoxal. (R)-S-Lactoylglutathione <=> Glutathione + Methylglyoxal (R02530, EC 4.4.1.5). Catalysed by lactoylglutathione lyase: HUG10_03370, HUG10_14260.

Compounds on the reference map, across all species:
Pyruvate; Acetyl-CoA; Acetate; Oxaloacetate; Succinate; Formate; Thiamin diphosphate; Phosphoenolpyruvate; Malonyl-CoA; Acetaldehyde; Fumarate; (S)-Malate; (S)-Lactate; Acetyl phosphate; (R)-Lactate; Acetoacetyl-CoA; (S)-Lactaldehyde; Ethanol; Methylglyoxal; (R)-Lactaldehyde; (R)-2-Hydroxybutane-1,2,4-tricarboxylate; (R)-2-Ethylmalate; alpha-Isopropylmalate; Acetylenedicarboxylate; (R)-S-Lactoylglutathione; 2-Hydroxyethylenedicarboxylate; 2-(alpha-Hydroxyethyl)thiamine diphosphate; Acetyl adenylate; 2-Propylmalate; Enzyme N6-(lipoyl)lysine; Enzyme N6-(dihydrolipoyl)lysine; [Dihydrolipoyllysine-residue acetyltransferase] S-acetyldihydrolipoyllysine

Modules complete in this genome:
CAM (Crassulacean acid metabolism), dark (M00168)
Pyruvate oxidation, pyruvate => acetyl-CoA (M00307)

Related pathways:
Glycolysis / Gluconeogenesis; Citrate cycle (TCA cycle); Fatty acid biosynthesis; Alanine, aspartate and glutamate metabolism; Glycine, serine and threonine metabolism; Valine, leucine and isoleucine biosynthesis; Lysine biosynthesis; Glyoxylate and dicarboxylate metabolism; Propanoate metabolism; Butanoate metabolism; Nicotinate and nicotinamide metabolism
